MapMan bin: Protein translocation > peroxisome > importomer translocation system > receptor monoubiquitination system
Species: Lolium perenne
Database: MapMan bin assignment (PLAZA 5.0)
Identifier: 23.4.1.3
Parent bin: Protein translocation > peroxisome > importomer translocation system
Child terms with annotated genes: Protein translocation > peroxisome > importomer translocation system > receptor monoubiquitination system > ubiquitin conjugating component Pex4 (2); Protein translocation > peroxisome > importomer translocation system > receptor monoubiquitination system > ubiquitin ligase component Pex12 (1); Protein translocation > peroxisome > importomer translocation system > receptor monoubiquitination system > membrane anchor component Pex22 (2)

Protein translocation > peroxisome > importomer translocation system > receptor monoubiquitination system > ubiquitin conjugating component Pex4 (2):
V3.Lp_chr5_0G18394, V3.Lp_chr6_0G12214

Protein translocation > peroxisome > importomer translocation system > receptor monoubiquitination system > ubiquitin ligase component Pex12 (1):
V3.Lp_chr1_0G8228

Protein translocation > peroxisome > importomer translocation system > receptor monoubiquitination system > membrane anchor component Pex22 (2):
V3.Lp_chr2_0G24162 V3.Lp_chr2_0G21688
